Lipoprotein biosynthesis (N-acyl transfer) in Yersinia enterocolitica subsp. palearctica Y11

Class: Protein modification. Proteins placed by automatic annotation (unreviewed entries).

Member: apolipoprotein N-acyltransferase (EC 2.3.1.269). Genes: lnt (Y11_19101, A0A0H3NYG9)
  N-terminal S-1,2-diacyl-sn-glyceryl-L-cysteinyl-[lipoprotein] + a glycerophospholipid = N-acyl-S-1,2-diacyl-sn-glyceryl-L-cysteinyl-[lipoprotein] + a 2-acyl-sn-glycero-3-phospholipid + H(+) [RHEA:48228]
